Clusters of the STRING functional association network
Organism: Paraburkholderia tropica

Pertussis: SEJ56603.1, SEJ98531.1, SEK13886.1, SEK15578.1, SEK15899.1
Carbohydrate import across plasma membrane, and protein-N(PI)-phosphohistidine-sugar phosphotransferase activity: SEJ01728.1, SEJ02580.1, SEJ00766.1, SEJ00799.1, SEJ00828.1, SEK07955.1
Pertussis: SEJ82262.1, SEJ98502.1, SEK04198.1, SEK04206.1, SEK13702.1
Mostly uncharacterized, incl. AsmA-like C-terminal region, and FecR protein: SEJ01981.1, SEJ05169.1, SEI99564.1, SEI99672.1, SEI99722.1, SEJ07369.1, SEI99844.1, SEJ00074.1, SEJ00579.1, SEJ01171.1, SEJ01340.1, SEJ01398.1, SEJ76030.1
Mixed, incl. AsmA-like C-terminal region: SEI99564.1, SEI99672.1, SEJ07369.1, SEI99844.1, SEJ00579.1
Mixed, incl. FecR protein, and Domain of unknown function DUF4440: SEJ01981.1, SEJ05169.1, SEI99722.1, SEJ01171.1, SEJ76030.1
Mixed, incl. Bacterial collagen, middle region, and OmpW family: SEI85305.1, SEI82073.1, SEJ33035.1, SEJ50919.1, SEJ50941.1, SEJ85580.1, SEJ82743.1, SEJ86549.1, SEJ86563.1, SEJ86574.1, SEJ90316.1, SEJ90625.1, SEK08764.1
Mixed, incl. Bacterial collagen, middle region, and OmpW family: SEI85305.1, SEJ33035.1, SEJ85580.1, SEJ86549.1, SEJ86563.1, SEJ86574.1, SEJ90625.1
Mixed, incl. Chromosome condensation, and OmpW family: SEJ95115.1, SEK09626.1, SEK09630.1, SEK09634.1, SEK09638.1, SEK09642.1, SEK10488.1, SEK11487.1, SEK13543.1, SEK13544.1
Chromosome condensation, and OmpA-like domain: SEK09626.1, SEK09630.1, SEK09634.1, SEK09638.1, SEK09642.1
Phospholipid transport, and TAT protein transport complex: SEI86839.1, SEI86895.1, SEJ00005.1, SEJ00026.1, SEJ00052.1, SEJ61584.1, lolA, SEJ89791.1, lolD, SEJ89817.1, SEJ89843.1, tatC, tatB, tatA, SEK13494.1, SEK13495.1, SEK13518.1, SEK13520.1, SEK13522.1, SEK13524.1, SEK13526.1, SEK13528.1, SEK14421.1
Phospholipid transport, and Lipoprotein transport: SEI86839.1, SEI86895.1, SEJ00005.1, SEJ00026.1, SEJ00052.1, SEJ61584.1, lolA, SEJ89791.1, lolD, SEJ89817.1, SEJ89843.1, SEK13518.1, SEK13520.1, SEK13522.1, SEK13524.1, SEK13526.1, SEK13528.1
Phospholipid transport: SEI86895.1, SEJ00005.1, SEJ00026.1, SEJ00052.1, SEJ61584.1, SEK13518.1, SEK13520.1, SEK13524.1, SEK13526.1, SEK13528.1
Phospholipid transporter activity, and MlaC protein: SEK13518.1, SEK13520.1, SEK13524.1, SEK13526.1, SEK13528.1
Lipoprotein transport, and TatD related DNase: lolA, SEJ89791.1, lolD, SEJ89817.1, SEJ89843.1
TAT protein transport complex, and HIT domain: tatC, tatB, tatA, SEK13494.1, SEK13495.1
Mostly uncharacterized, incl. Acyltransferase family, and Glycosyltransferase Family 4: SEI80066.1, SEJ07140.1, SEJ08641.1, SEJ10215.1, SEJ36474.1, SEJ36498.1, SEJ36524.1, SEJ36543.1, SEJ36550.1, SEJ36614.1, SEJ36637.1, SEJ36663.1, SEJ36686.1, SEJ36712.1, SEJ36891.1, SEJ49717.1, SEJ50610.1, SEJ52345.1, SEJ52364.1, SEJ78244.1, SEJ84162.1, SEJ85499.1, SEJ85723.1, SEJ82688.1, SEJ90230.1, SEJ90604.1, SEJ91824.1, SEJ91839.1, SEJ93558.1, SEJ93569.1, SEJ99920.1, SEK04965.1, SEK04643.1, SEK06619.1, SEK06874.1, SEK08731.1, SEK08861.1, SEK09014.1, SEK09018.1, SEK10721.1, SEK10787.1, SEK10801.1, SEK11637.1, SEK11376.1, SEK11471.1, SEK12666.1, SEK13878.1, SEK14441.1, SEK14860.1
Mostly uncharacterized, incl. Glycosyltransferase Family 4, and OpgC protein: SEI80066.1, SEJ08641.1, SEJ36498.1, SEJ36524.1, SEJ36543.1, SEJ36614.1, SEJ36637.1, SEJ36663.1, SEJ36686.1, SEJ36712.1, SEJ36891.1, SEJ49717.1, SEJ50610.1, SEJ52345.1, SEJ52364.1, SEJ78244.1, SEJ85499.1, SEJ85723.1, SEJ82688.1, SEJ90230.1, SEJ90604.1, SEJ91824.1, SEJ91839.1, SEJ93558.1, SEJ93569.1, SEJ99920.1, SEK04965.1, SEK04643.1, SEK06619.1, SEK06874.1, SEK08731.1, SEK08861.1, SEK09014.1, SEK09018.1, SEK10721.1, SEK10787.1, SEK10801.1, SEK11637.1, SEK11376.1, SEK11471.1, SEK12666.1, SEK13878.1, SEK14441.1, SEK14860.1
Mostly uncharacterized, incl. Glycosyltransferase Family 4, and OpgC protein: SEJ08641.1, SEJ36498.1, SEJ36524.1, SEJ36543.1, SEJ36614.1, SEJ36637.1, SEJ36663.1, SEJ36686.1, SEJ36712.1, SEJ36891.1, SEJ49717.1, SEJ50610.1, SEJ52345.1, SEJ52364.1, SEJ78244.1, SEJ85499.1, SEJ85723.1, SEJ90604.1, SEJ91824.1, SEJ91839.1, SEJ93558.1, SEJ93569.1, SEJ99920.1, SEK04965.1, SEK04643.1, SEK06619.1, SEK06874.1, SEK08731.1, SEK09014.1, SEK09018.1, SEK10721.1, SEK10787.1, SEK10801.1, SEK11637.1, SEK11376.1, SEK11471.1, SEK12666.1, SEK13878.1, SEK14860.1
Mostly uncharacterized, incl. OpgC protein, and Putative transposase IS4/IS5 family: SEJ08641.1, SEJ36891.1, SEJ49717.1, SEJ85499.1, SEJ85723.1, SEJ91824.1, SEJ91839.1, SEJ93558.1, SEJ93569.1, SEK04643.1, SEK06619.1, SEK08731.1, SEK09014.1, SEK09018.1, SEK10721.1, SEK10787.1, SEK10801.1, SEK11637.1, SEK11376.1, SEK12666.1, SEK14860.1
Mixed, incl. Putative transposase IS4/IS5 family, and OpgC protein: SEJ36891.1, SEJ49717.1, SEJ85499.1, SEJ85723.1, SEJ91824.1, SEJ91839.1, SEK08731.1, SEK09014.1, SEK09018.1, SEK10721.1, SEK10787.1
Mixed, incl. Response to virus, and Tetratricopeptide repeat: SEJ85723.1, SEJ91824.1, SEJ91839.1, SEK08731.1, SEK10787.1
Mixed, incl. UvrD-like helicase C-terminal domain, and Salmonella infection: SEJ08641.1, SEK06619.1, SEK10801.1, SEK11376.1, SEK14860.1
Mixed, incl. Glycosyltransferase Family 4, and Acetyltransferase (GNAT) domain: SEJ36498.1, SEJ36524.1, SEJ36543.1, SEJ36614.1, SEJ36637.1, SEJ36663.1, SEJ36686.1, SEJ36712.1, SEJ50610.1, SEJ52345.1, SEJ78244.1, SEJ90604.1, SEJ99920.1, SEK04965.1, SEK06874.1, SEK11471.1, SEK13878.1
Glycosyltransferase Family 4, and Glycosyl transferases group 1: SEJ36614.1, SEJ36637.1, SEJ36663.1, SEJ36686.1, SEJ36712.1
Mixed, incl. Copper resistance protein D, and Transglutaminase-like superfamily: SEJ52345.1, SEJ90604.1, SEJ99920.1, SEK11471.1, SEK13878.1
Mixed, incl. LTXXQ motif family protein, and Protein of unknown function DUF748: SEI80066.1, SEJ82688.1, SEJ90230.1, SEK08861.1, SEK14441.1
Acyltransferase 3 domain: SEJ07140.1, SEJ10215.1, SEJ36474.1, SEJ36550.1, SEJ84162.1
Mostly uncharacterized, incl. EamA-like transporter family, and Lysozyme inhibitor activity: SEI85002.1, SEI86344.1, SEI89210.1, SEJ09176.1, SEJ17250.1, SEJ18264.1, SEJ60747.1, SEJ68662.1, SEJ71791.1, SEJ78777.1, SEJ82632.1, SEJ90895.1, SEJ90906.1, SEJ95626.1, SEK06577.1, SEK06274.1, SEK11863.1, SEK12589.1, SEK12593.1, SEK14109.1, SEK14111.1
Mostly uncharacterized, incl. Heme oxygenase (decyclizing) activity, and Transmembrane protein TauE-like: SEI89210.1, SEJ17250.1, SEJ18264.1, SEJ68662.1, SEJ71791.1, SEK06274.1, SEK11863.1, SEK12589.1, SEK12593.1, SEK14109.1, SEK14111.1
Mixed, incl. Transmembrane protein TauE-like, and HipA N-terminal domain: SEI89210.1, SEJ71791.1, SEK06274.1, SEK14109.1, SEK14111.1
Mixed, incl. Heme oxygenase (decyclizing) activity, and KfrA, N-terminal DNA-binding domain: SEJ17250.1, SEJ68662.1, SEK11863.1, SEK12589.1, SEK12593.1
Mixed, incl. Lysozyme inhibitor activity, and Uncharacterised conserved protein UCP020408: SEI85002.1, SEI86344.1, SEJ09176.1, SEJ60747.1, SEJ78777.1, SEJ82632.1, SEJ90895.1, SEJ90906.1, SEJ95626.1, SEK06577.1
Mixed, incl. Uncharacterised conserved protein UCP020408, and Transport-associated and nodulation domain, bacteria: SEI85002.1, SEJ09176.1, SEJ60747.1, SEJ78777.1, SEK06577.1
Mixed, incl. Lysozyme inhibitor activity, and Integrase, catalytic domain: SEI86344.1, SEJ82632.1, SEJ90895.1, SEJ90906.1, SEJ95626.1
Mixed, incl. GlcNAc-PI de-N-acetylase, and CYTH domain: SEJ07163.1, SEJ07190.1, SEJ41791.1, SEJ49477.1, SEJ89538.1, SEJ94935.1, SEJ95546.1, SEJ95741.1, SEJ99803.1, SEK13946.1, SEK14191.1, SEK14547.1, SEK14587.1
Mixed, incl. GlcNAc-PI de-N-acetylase, and Polysaccharide biosynthesis protein, C-terminal domain: SEJ07163.1, SEJ07190.1, SEJ94935.1, SEJ95741.1, SEK13946.1, SEK14191.1, SEK14587.1
Mixed, incl. Xylose metabolism, and Mannitol dehydrogenase: SEJ82540.1, SEJ82558.1, SEJ82576.1, SEJ82618.1, SEJ88531.1, xylA, xylB, SEJ99259.1, SEK11237.1, xylB-2, SEK11316.1
Mixed, incl. Protein transport across the cell outer membrane, and Pilus assembly: SEJ42404.1, SEJ49880.1, SEJ49904.1, SEJ49932.1, SEJ49955.1, SEJ49978.1, SEJ50005.1, SEJ50023.1, SEJ50046.1, SEJ50070.1, SEJ50093.1, SEJ50114.1, SEJ50137.1, SEJ76702.1, SEJ78397.1, SEJ85411.1, trmJ, SEK08364.1, SEK08368.1, SEK08373.1, SEK08378.1, SEK08382.1, nrdR, SEK09160.1, SEK11430.1, SEK12529.1, SEK12532.1, SEK12535.1, SEK12544.1, SEK12931.1, SEK12937.1, SEK12938.1, SEK13556.1, SEK13558.1, SEK13563.1, SEK14386.1, SEK14388.1, SEK14390.1, SEK14454.1
Mixed, incl. Protein transport across the cell outer membrane, and Pilus assembly: SEJ42404.1, SEJ49880.1, SEJ49904.1, SEJ49932.1, SEJ49955.1, SEJ49978.1, SEJ50005.1, SEJ50023.1, SEJ50046.1, SEJ50070.1, SEJ50093.1, SEJ50114.1, SEJ50137.1, SEJ78397.1, SEJ85411.1, SEK09160.1, SEK12529.1, SEK12532.1, SEK12535.1, SEK12544.1, SEK12931.1, SEK12937.1, SEK12938.1, SEK13556.1, SEK13558.1, SEK13563.1, SEK14386.1, SEK14388.1, SEK14390.1, SEK14454.1
